FAD biosynthesis in Pedobacter petrophilus

Class: Cofactor biosynthesis. Proteins placed by automatic annotation (unreviewed entries).

Sub-pathway: FAD from FMN
Step 1 of 1: FAD synthase (EC 2.7.7.2); riboflavin kinase (EC 2.7.1.26). Genes: GJU39_01570 (A0A7K0FT26)
  FMN + ATP + H(+) = FAD + diphosphate [RHEA:17237]
  riboflavin + ATP = FMN + ADP + H(+) [RHEA:14357]
